Organism: Solanum lycopersicum
Source: MapMan bin assignment (PLAZA 5.0)

Genes assigned to this bin (1):
- LOC101253335 (uncharacterized LOC101253335)

MapMan bin: Vesicle trafficking > post-Golgi trafficking > clathrin coated vesicle (CCV) machinery > TPLATE cargo co-adaptor complex > component TML
Identifier: 22.3.1.7.2
Parent bin: Vesicle trafficking > post-Golgi trafficking > clathrin coated vesicle (CCV) machinery > TPLATE cargo co-adaptor complex
